MapMan bin: Coenzyme metabolism > phylloquinone biosynthesis > isochorismate synthase (ICS)
Species: Oryza sativa Kitaake
Database: MapMan bin assignment (PLAZA 5.0)
Identifier: 7.14.2
Parent bin: Coenzyme metabolism > phylloquinone biosynthesis

Genes assigned to this bin (1):
- OsKitaake09g071400
